MapMan bin: Cell cycle organisation > mitosis and meiosis > meiotic recombination > meiotic double strand break processing > MRE11-RAD50-NBS1 (MRN) complex > component MRE11
Species: Cenchrus purpureus
Database: MapMan bin assignment (PLAZA 5.0)
Identifier: 13.3.5.3.1.1
Parent bin: Cell cycle organisation > mitosis and meiosis > meiotic recombination > meiotic double strand break processing > MRE11-RAD50-NBS1 (MRN) complex

Genes assigned to this bin (4):
GWHGAORA021188 GWHGAORA063308 GWHGAORA012929 GWHGAORA021154
